N-acetylneuraminate degradation in Brachybacterium vulturis

Class: Amino-sugar metabolism. Proteins placed by automatic annotation (unreviewed entries).

Sub-pathway: D-fructose 6-phosphate from N-acetylneuraminate
Step 3 of 5: N-acylglucosamine-6-phosphate 2-epimerase (EC 5.1.3.9). Genes: nanE (CFK38_15415, A0A291GQL1), nanE (CFK38_16585, A0A291GRY7)
  an N-acyl-D-glucosamine 6-phosphate = an N-acyl-D-mannosamine 6-phosphate [RHEA:23932]
Step 5 of 5: glucosamine-6-phosphate deaminase (EC 3.5.99.6). Genes: nagB (CFK38_12815, A0A291GQI7)
  alpha-D-glucosamine 6-phosphate + H2O = beta-D-fructose 6-phosphate + NH4(+) [RHEA:12172]
